Organism: Oceanibacterium hippocampi. Proteins placed by automatic annotation (unreviewed entries).

Sub-pathway: FMN from riboflavin (ATP route)
Step 1 of 1: riboflavin kinase (EC 2.7.1.26); FAD synthase (EC 2.7.7.2). Genes: ribF (OCH7691_01237, A0A1Y5S952)
  riboflavin + ATP = FMN + ADP + H(+) [RHEA:14357]
  FMN + ATP + H(+) = FAD + diphosphate [RHEA:17237]

Pathway: FMN biosynthesis (cofactor biosynthesis) in Oceanibacterium hippocampi.
